Protoheme biosynthesis in Mannheimia bovis

Class: Porphyrin-containing compound metabolism. Proteins placed by automatic annotation (unreviewed entries).

Sub-pathway: protoheme from protoporphyrin-IX
Step 1 of 1: protoporphyrin ferrochelatase (EC 4.98.1.1); coproporphyrin ferrochelatase (EC 4.99.1.9). Genes: hemH (ICJ55_01235, A0A7H1C357)
  heme b + 2 H(+) = protoporphyrin IX + Fe(2+) [RHEA:22584]
  Fe-coproporphyrin III + 2 H(+) = coproporphyrin III + Fe(2+) [RHEA:49572]

Not placed at a step:
Other members. Genes: ICJ55_05870 (A0A7H1BZZ3)
